Hexd
Organism: Rattus norvegicus (translated from human by orthology)
Identifier: F1LR76

Regulation collected from pathway and interaction resources:
1. A0A0G2JSI8 regulates transcription of Hexd [HTRIdb; PMID 20610535]
2. Binding partners, no direction known: A0A8I6AIQ4 [HPRD, SPIKE; PMID 16169070, 17145710]; A0A8I6AMJ6 [HPRD, SPIKE; PMID 16169070]; A6IQ87 [HPRD, SPIKE; PMID 16169070, 17145710]; Adprs [HPRD, SPIKE; PMID 16169070]; C17h7orf25 [HPRD, SPIKE; PMID 16169070, 17145710]; Glrx3 [HPRD, SPIKE; PMID 16169070, 17145710]; Prkn [HPRD, SPIKE; PMID 16169070, 17145710]; Tubb3 [HPRD, SPIKE; PMID 16169070, 17145710]